Nucleotide excision repair - Simiaoa sunii
KEGG pathway ssun03420
Organism: Simiaoa sunii (Prokaryotes > Bacteria > Clostridia > Simiaoa)
The steps and any description are KEGG's general ones. This genome's genes are matched to them by orthology.
Class: Genetic Information Processing > Replication and repair

## Genes
  mfd (H9Q77_01855): transcription-repair coupling factor [K03723; EC 5.6.2.4]
  uvrA (H9Q77_01435): excinuclease ABC subunit UvrA [K03701]
  uvrB (H9Q77_01430): excinuclease ABC subunit UvrB [K03702]
  uvrC (H9Q77_01045): excinuclease ABC subunit UvrC [K03703]
  H9Q77_04860: AAA family ATPase [K03657; EC 5.6.2.4]
  H9Q77_07360: ATP-dependent helicase [K03657; EC 5.6.2.4]
  H9Q77_09130: UvrD-helicase domain-containing protein [K03657; EC 5.6.2.4]
  H9Q77_10040: ATP-dependent helicase [K03657; EC 5.6.2.4]
  polA (H9Q77_07015): DNA polymerase I [K02335; EC 2.7.7.7]
  ligA (H9Q77_08905): NAD-dependent DNA ligase LigA [K01972; EC 6.5.1.2]
  H9Q77_03850: hypothetical protein [K10844; EC 5.6.2.3]
